Organism: Beta vulgaris
Source: MapMan bin assignment (PLAZA 5.0)

Electron supply (7):
EL10Ac1g00216, EL10Ac7g17839, EL10Ac5g11675, EL10Ac6g15020, EL10Ac7g16234, EL10Ac4g08779, EL10Ac3g05215

Delta-9 stearoyl-ACP desaturase (3):
EL10Ac3g06098 EL10Ac4g10027 EL10Ac3g06101

Delta-12/delta-15 desaturase (5):
EL10Ac2g04843, EL10Ac2g04844, EL10Ac3g06922, EL10Ac4g10330, EL10Ac8g20262

Trans-delta-3-hexadecenoic phosphatidylglycerol desaturase (1):
EL10Ac4g07844

Delta-7/delta-9 desaturase (1):
EL10Ac9g21902

MapMan bin: Lipid metabolism > fatty acid biosynthesis > fatty acid desaturation
Identifier: 5.1.7
Parent bin: Lipid metabolism > fatty acid biosynthesis
Child terms with annotated genes: Lipid metabolism > fatty acid biosynthesis > fatty acid desaturation > electron supply (7); Lipid metabolism > fatty acid biosynthesis > fatty acid desaturation > delta-9 stearoyl-ACP desaturase (3); Lipid metabolism > fatty acid biosynthesis > fatty acid desaturation > delta-12/delta-15 fatty acid desaturase (FAD2/3/6-8) (5); Lipid metabolism > fatty acid biosynthesis > fatty acid desaturation > trans-delta-3-hexadecenoic acid phosphatidylglycerol desaturase (FAD4) (1); Lipid metabolism > fatty acid biosynthesis > fatty acid desaturation > delta-7/delta-9 fatty acid desaturase (FAD5/ADS) (1)
